One subsystem of 2763660.3 (emmamglass/ProbioticsAndWomensHealth), a genome-scale metabolic model of Feifania hominis: 13 reactions and 24 genes.
The model file names no subsystems; reactions are grouped by the subsystem or pathway that their identifiers have in BiGG, VMH, KEGG or MetaCyc, so a group may be only a fragment of its pathway.
Gene identifiers with a prefix, such as scd:Spica_0930, appear to be sequence matches in KEGG and can belong to other species.

- 2-Oxoglutarate + L-2-Aminoadipate ⇌ L-Glutamate + 2-Oxoadipate in the cytosol. 2-Aminoadipic Aminotransferase (EC 2.6.1.39), encoded by scd:Spica_0930 or boa:Bovatus_02363 or pasa:BAOM_4979 or eha:Ethha_0242 or mas:Mahau_2250 or sti:Sthe_2225.
- 2-Oxoglutarate + N-Succinyl-L-2,6-diaminopimelate ⇌ N-Succinyl-L-2-amino-6-oxopimelate + L-Glutamate in the cytosol. N-Succinyl-L-2,6-Diaminoheptanedioate:2-Oxoglutarate Amino-Transferase (EC 2.6.1.17), encoded by bprs:CK3_23500.
- H2O + Succinyl-CoA + tetrahydrodipicolinate ⇌ N-Succinyl-L-2-amino-6-oxopimelate + CoA in the cytosol. Succinyl-Coa:2,3,4,5-Tetrahydropyridine-2,6-Dicarboxylate N-Succinyltransferase (EC 2.3.1.117), no gene assigned.
- N-Succinyl-L-2,6-diaminopimelate + H2O ⇌ Succinate + LL-2,6-Diaminopimelate in the cytosol. N-Succinyl-LL-2,6-diaminoheptanedioate amidohydrolase (EC 3.5.1.18), encoded by cpor:BED41_13915 or ccel:CCDG5_1560 or trm:JO41_04220.
- LL-2,6-Diaminopimelate ⇌ meso-2,6-Diaminopimelate in the cytosol. DAPE (EC 5.1.1.7), encoded by ruk:A4V00_15110.
- meso-2,6-Diaminopimelate + H2O + NADP ⇌ L-2-Amino-6-oxopimelate + NADPH + NH3 + H+ in the cytosol. meso-2,6-diaminoheptanedioate:NADP+ oxidoreductase (deaminating) (EC 1.4.1.16), encoded by cle:Clole_2654.
- ATP + meso-2,6-Diaminopimelate + UDP-N-acetylmuramoyl-L-alanyl-D-glutamate → UDP-N-acetylmuramoyl-L-alanyl-D-gamma-glutamyl-meso-2-6-diaminopimelate + ADP + Phosphate + H+ in the cytosol. Udp-N-Acetylmuramoyl-L-Alanyl-D-Glutamate:(L)-Meso-2,6-Diaminoheptanedioate Gamma-Ligase (Adp-Forming) (EC 6.3.2.13), encoded by eha:Ethha_2055.
- Ala-Ala + UDP-N-acetylmuramoyl-L-alanyl-D-gamma-glutamyl-meso-2-6-diaminopimelate + ATP ⇌ UDP-N-acetylmuramoyl-L-alanyl-D-glutamyl-6-carboxy-L-lysyl-D-alanyl- D-alanine + ADP + Phosphate + H+ in the cytosol. UDP-N-acetylmuramoyl-L-alanyl-D-glutamyl-meso-2,6-diaminopimeloyl-D-alanyl-D-alanine synthetase (EC 6.3.2.10, 6.3.2.15), encoded by slac:SKTS_14590 or hmo:HM1_1592 or pnp:IJ22_00940 or halk:CUU95_12670.
- H+ + meso-2,6-Diaminopimelate → L-Lysine + CO2 in the cytosol. DAP-decarboxylase (EC 4.1.1.20), encoded by caer:CSV91_01285 or cth:Cthe_0683.
- 2-Oxoglutarate + LL-2,6-Diaminopimelate → H2O + L-Glutamate + H+ + tetrahydrodipicolinate in the cytosol. Ll-Dap Aminotransferase (EC 2.6.1.83), encoded by cbol:CGC65_11105 or cso:CLS_18990.
- tetrahydrodipicolinate + NAD ⇌ Dihydrodipicolinate + NADH + H+ in the cytosol. (S)-2,3,4,5-tetrahydropyridine-2,6-dicarboxylate:NAD(P)+ oxidoreductase (EC 1.3.1.26), encoded by rch:RUM_20400 or mas:Mahau_0733.
- NADP + tetrahydrodipicolinate ⇌ NADPH + H+ + Dihydrodipicolinate in the cytosol. (S)-2,3,4,5-tetrahydropyridine-2,6-dicarboxylate:NAD(P)+ oxidoreductase (EC 1.3.1.26), encoded by rch:RUM_20400 or mas:Mahau_0733.
- H2O + Acetyl-CoA + tetrahydrodipicolinate ⇌ L-2-Acetamido-6-oxopimelate + CoA in the cytosol. Acetyl-CoA:L-2,3,4,5-tetrahydrodipicolinate N2-acetyltransferase (EC 2.3.1.89), encoded by lagl:BEN83_01425.

Genes: scd:Spica_0930, boa:Bovatus_02363, pasa:BAOM_4979, eha:Ethha_0242, mas:Mahau_2250, sti:Sthe_2225, cpor:BED41_13915, ccel:CCDG5_1560, trm:JO41_04220, rch:RUM_20400, mas:Mahau_0733, slac:SKTS_14590, hmo:HM1_1592, pnp:IJ22_00940, halk:CUU95_12670, cle:Clole_2654, ruk:A4V00_15110, eha:Ethha_2055, caer:CSV91_01285, cth:Cthe_0683, cbol:CGC65_11105, cso:CLS_18990, lagl:BEN83_01425, bprs:CK3_23500

Subsystem: Lysine biosynthesis